# Tfpi
Organism: Mus musculus (translated from human by orthology)
Modification: phosphorylation
Evidence: text mining, prediction, high-throughput screens or automatic expansion of pathway diagrams; not curated as such by hand; the effect may be indirect
Protein name: Tissue factor pathway inhibitor

Proteins and sites reported downstream:
- Nos3: Ser632 [Sparser; PMID 20404222]; Ser1176 [REACH, Sparser; PMID 20404222, 20857090]